A KEGG organism pathway
Organism: Malaciobacter pacificus (Prokaryotes > Bacteria > Campylobacterota > Malaciobacter)
Derived from the reference map by orthology, which does not show that the pathway is active here.

[Genes]
* secY (APAC_0807): preprotein translocase SecYEG, SecY subunit [K03076]
* secE (APAC_2141): preprotein translocase SecYEG, SecE subunit [K03073]
* secG (APAC_2549): preprotein translocase SecYEG, SecG subunit [K03075]
* secD (APAC_0418): protein-export membrane protein SecD [K03072]
* secF (APAC_0419): protein-export membrane protein SecF [K03074]
* yajC (APAC_0417): preprotein translocase subunit YajC [K03210]
* oxaA (APAC_1912): membrane protein insertase, YidC/Oxa1 family [K03217]
* secA (APAC_1283): preprotein translocase, SecA subunit [K03070; EC 7.4.2.8]
* ffh (APAC_2080): signal recognition particle protein [K03106; EC 3.6.5.4]
* srpB (APAC_0017): bacterial signal recognition particle RNA (4.5S RNA) [K01983]
* ftsY (APAC_1659): cell division protein FtsY [K03110]
* APAC_0245: twin arginine translocation system, TatA/E family protein [K03116]
* tatB (APAC_1521): twin arginine translocation system, TatB protein [K03117]
* tatC (APAC_1522): twin arginine translocation system, TatC protein [K03118]
* lepB (APAC_0733): leader peptidase (signal peptidase I) [K03100; EC 3.4.21.89]
* lspA (APAC_0193): prolipoprotein signal peptidase II [K03101; EC 3.4.23.36]

The pathway described above: Protein export - Malaciobacter pacificus
KEGG pathway apai03060
Class: Genetic Information Processing > Folding, sorting and degradation
